MapMan bin: Cell wall organisation > cutin and suberin > export > wax lipid exporter (CER5)
Species: Hordeum vulgare
Database: MapMan bin assignment (PLAZA 5.0)
Identifier: 21.9.4.2
Parent bin: Cell wall organisation > cutin and suberin > export

Genes assigned to this bin (1):
- Horvu_MOREX_1H01G205400
